Purine metabolism - Pseudomonas fakonensis
KEGG pathway pfak00230
Organism: Pseudomonas fakonensis (Prokaryotes > Bacteria > other Gammaproteobacteria > Pseudomonas)
Derived from the reference map by orthology, which does not show that the pathway is active here.
Class: Metabolism > Nucleotide metabolism

De novo purine biosynthesis, PRPP + glutamine => IMP (module M00048, complete in this genome):
(1) 5-Phospho-alpha-D-ribose 1-diphosphate + L-Glutamine => 5-Phosphoribosylamine. 5-Phosphoribosylamine + Diphosphate + L-Glutamate <=> L-Glutamine + 5-Phospho-alpha-D-ribose 1-diphosphate + H2O (R01072, EC 2.4.2.14). Catalysed by amidophosphoribosyltransferase: purF (KSS94_08020).
(2) 5-Phosphoribosylamine => 5'-Phosphoribosylglycinamide. ATP + 5-Phosphoribosylamine + Glycine <=> ADP + Orthophosphate + 5'-Phosphoribosylglycinamide (R04144, EC 6.3.4.13). Catalysed by phosphoribosylamine---glycine ligase: purD (KSS94_23930).
(3) 5'-Phosphoribosylglycinamide => 5'-Phosphoribosyl-N-formylglycinamide. 10-Formyltetrahydrofolate + 5'-Phosphoribosylglycinamide <=> Tetrahydrofolate + 5'-Phosphoribosyl-N-formylglycinamide (R04325, EC 2.1.2.2). Catalysed by phosphoribosylglycinamide formyltransferase 1: purN (KSS94_06465). Alternatively: Formate + ATP + 5'-Phosphoribosylglycinamide <=> ADP + Orthophosphate + 5'-Phosphoribosyl-N-formylglycinamide (R06974, EC 6.3.1.21). Catalysed by phosphoribosylglycinamide formyltransferase 2: purT (KSS94_21375).
(4) 5'-Phosphoribosyl-N-formylglycinamide => 2-(Formamido)-N1-(5'-phosphoribosyl)acetamidine. ATP + 5'-Phosphoribosyl-N-formylglycinamide + L-Glutamine + H2O <=> ADP + Orthophosphate + 2-(Formamido)-N1-(5'-phosphoribosyl)acetamidine + L-Glutamate (R04463, EC 6.3.5.3). Catalysed by phosphoribosylformylglycinamidine synthase: purL (KSS94_21430).
(5) 2-(Formamido)-N1-(5'-phosphoribosyl)acetamidine => Aminoimidazole ribotide. ATP + 2-(Formamido)-N1-(5'-phosphoribosyl)acetamidine <=> ADP + Orthophosphate + Aminoimidazole ribotide (R04208, EC 6.3.3.1). Catalysed by phosphoribosylformylglycinamidine cyclo-ligase: purM (KSS94_06470).
(6) Aminoimidazole ribotide => 5-Carboxyamino-1-(5-phospho-D-ribosyl)imidazole. ATP + Aminoimidazole ribotide + HCO3- <=> ADP + Orthophosphate + 5-Carboxyamino-1-(5-phospho-D-ribosyl)imidazole (R07404, EC 6.3.4.18). Catalysed by 5-(carboxyamino)imidazole ribonucleotide synthase: KSS94_26760.
(7) 5-Carboxyamino-1-(5-phospho-D-ribosyl)imidazole <=> 1-(5-Phospho-D-ribosyl)-5-amino-4-imidazolecarboxylate (R07405, EC 5.4.99.18). Catalysed by 5-(carboxyamino)imidazole ribonucleotide mutase: purE (KSS94_26765).
(8) 1-(5-Phospho-D-ribosyl)-5-amino-4-imidazolecarboxylate <=> 1-(5'-Phosphoribosyl)-5-amino-4-(N-succinocarboxamide)-imidazole. ATP + 1-(5-Phospho-D-ribosyl)-5-amino-4-imidazolecarboxylate + L-Aspartate <=> ADP + Orthophosphate + 1-(5'-Phosphoribosyl)-5-amino-4-(N-succinocarboxamide)-imidazole (R04591, EC 6.3.2.6). Catalysed by phosphoribosylaminoimidazole-succinocarboxamide synthase: KSS94_20365.
(9) 1-(5'-Phosphoribosyl)-5-amino-4-(N-succinocarboxamide)-imidazole <=> 1-(5'-Phosphoribosyl)-5-amino-4-imidazolecarboxamide. 1-(5'-Phosphoribosyl)-5-amino-4-(N-succinocarboxamide)-imidazole <=> Fumarate + 1-(5'-Phosphoribosyl)-5-amino-4-imidazolecarboxamide (R04559, EC 4.3.2.2). Catalysed by adenylosuccinate lyase: purB (KSS94_10835).
(10) 1-(5'-Phosphoribosyl)-5-amino-4-imidazolecarboxamide => 1-(5'-Phosphoribosyl)-5-formamido-4-imidazolecarboxamide. 10-Formyltetrahydrofolate + 1-(5'-Phosphoribosyl)-5-amino-4-imidazolecarboxamide <=> Tetrahydrofolate + 1-(5'-Phosphoribosyl)-5-formamido-4-imidazolecarboxamide (R04560, EC 2.1.2.3). Catalysed by phosphoribosylaminoimidazolecarboxamide formyltransferase / IMP cyclohydrolase: purH (KSS94_23925).
(11) 1-(5'-Phosphoribosyl)-5-formamido-4-imidazolecarboxamide <=> IMP. IMP + H2O <=> 1-(5'-Phosphoribosyl)-5-formamido-4-imidazolecarboxamide (R01127, EC 3.5.4.10). Catalysed by phosphoribosylaminoimidazolecarboxamide formyltransferase / IMP cyclohydrolase: purH.

Adenine ribonucleotide degradation, AMP => Urate (module M00958, complete in this genome):
(1) AMP => IMP. Reaction R00181. No gene is listed for this step.
(2) IMP => Inosine. IMP + H2O <=> Inosine + Orthophosphate (R01126, EC 3.1.3.5, 3.1.3.-). Catalysed by 5'-nucleotidase: KSS94_15980; 5'/3'-nucleotidase: surE (KSS94_20820); GMP/IMP 5'-nucleotidase: yrfG (KSS94_25645).
(3) From the substrate of step 1: AMP => Adenosine. AMP + H2O <=> Adenosine + Orthophosphate (R00183, EC 3.1.3.5). Catalysed by 5'-nucleotidase: KSS94_15980; 5'/3'-nucleotidase: surE.
(4) Adenosine => Inosine. Adenosine + H2O <=> Inosine + Ammonia (R01560, EC 3.5.4.4). Catalysed by adenosine deaminase: KSS94_13850; purine-nucleoside/S-methyl-5'-thioadenosine phosphorylase / adenosine deaminase: pgeF (KSS94_04100).
(5) Inosine <=> Hypoxanthine. Inosine + Orthophosphate <=> Hypoxanthine + alpha-D-Ribose 1-phosphate (R01863, EC 2.4.2.1). Catalysed by purine-nucleoside/S-methyl-5'-thioadenosine phosphorylase / adenosine deaminase: pgeF; purine/pyrimidine-nucleoside phosphorylase: KSS94_18485.
(6) Hypoxanthine => Xanthine. Hypoxanthine + NAD+ + H2O <=> Xanthine + NADH + H+ (R01768, EC 1.17.1.4). Catalysed by xanthine dehydrogenase small subunit: xdhA (KSS94_18770); xanthine dehydrogenase large subunit: xdhB (KSS94_18775).
(7) Xanthine => Urate. Xanthine + NAD+ + H2O <=> Urate + NADH + H+ (R02103, EC 1.17.1.4). Catalysed by xanthine dehydrogenase small subunit: xdhA; xanthine dehydrogenase large subunit: xdhB.

Guanine ribonucleotide biosynthesis, IMP => GDP,GTP (module M00050, complete in this genome):
(1) IMP => Xanthosine 5'-phosphate. IMP + NAD+ + H2O <=> Xanthosine 5'-phosphate + NADH + H+ (R01130, EC 1.1.1.205). Catalysed by IMP dehydrogenase: guaB (KSS94_21560).
(2) Xanthosine 5'-phosphate => GMP. ATP + Xanthosine 5'-phosphate + Ammonia <=> AMP + Diphosphate + GMP (R01230, EC 6.3.5.2). Catalysed by GMP synthase (glutamine-hydrolysing): KSS94_10735, guaA (KSS94_21555). Alternatively: ATP + Xanthosine 5'-phosphate + L-Glutamine + H2O <=> AMP + Diphosphate + GMP + L-Glutamate (R01231, EC 6.3.5.2). Catalysed by GMP synthase (glutamine-hydrolysing): KSS94_10735, guaA.
(3) GMP <=> GDP. ATP + GMP <=> ADP + GDP (R00332, EC 2.7.4.8). Catalysed by guanylate kinase: gmk (KSS94_26570).
(4) GDP <=> GTP. ATP + GDP <=> ADP + GTP (R00330, EC 2.7.4.6). Catalysed by nucleoside-diphosphate kinase: ndk (KSS94_22300).

Adenine ribonucleotide biosynthesis, IMP => ADP,ATP (module M00049, complete in this genome):
(1) IMP => N6-(1,2-Dicarboxyethyl)-AMP. GTP + IMP + L-Aspartate <=> GDP + Orthophosphate + N6-(1,2-Dicarboxyethyl)-AMP (R01135, EC 6.3.4.4). Catalysed by adenylosuccinate synthase: KSS94_24250.
(2) N6-(1,2-Dicarboxyethyl)-AMP => AMP. N6-(1,2-Dicarboxyethyl)-AMP <=> Fumarate + AMP (R01083, EC 4.3.2.2). Catalysed by adenylosuccinate lyase: purB.
(3) AMP <=> ADP. ATP + AMP <=> 2 ADP (R00127, EC 2.7.4.3). Catalysed by adenylate kinase: adk (KSS94_21115).
(4) ADP <=> ATP. ATP + NDP <=> ADP + Nucleoside triphosphate (R00331, EC 2.7.4.6). Catalysed by nucleoside-diphosphate kinase: ndk.

Deoxyribonucleotide biosynthesis, ADP/GDP/CDP/UDP => dATP/dGTP/dCTP/dUTP (module M00053, complete in this genome):
(1) ADP => dADP. dADP + Thioredoxin disulfide + H2O <=> Thioredoxin + ADP (R02017, EC 1.17.4.1). Catalysed by ribonucleoside-diphosphate reductase alpha chain: KSS94_06315; ribonucleoside-diphosphate reductase beta chain: KSS94_06310.
(2) dADP <=> dATP. ATP + dADP <=> ADP + dATP (R01137, EC 2.7.4.6). Catalysed by nucleoside-diphosphate kinase: ndk.
(3) New starting compound: GDP => dGDP. dGDP + Thioredoxin disulfide + H2O <=> GDP + Thioredoxin (R02019, EC 1.17.4.1). Catalysed by ribonucleoside-diphosphate reductase alpha chain: KSS94_06315; ribonucleoside-diphosphate reductase beta chain: KSS94_06310.
(4) dGDP <=> dGTP. ATP + dGDP <=> ADP + dGTP (R01857, EC 2.7.4.6). Catalysed by nucleoside-diphosphate kinase: ndk.
(5) New starting compound: CDP => dCDP. dCDP + Thioredoxin disulfide + H2O <=> Thioredoxin + CDP (R02024, EC 1.17.4.1). Catalysed by ribonucleoside-diphosphate reductase alpha chain: KSS94_06315; ribonucleoside-diphosphate reductase beta chain: KSS94_06310.
(6) dCDP => dCTP. ATP + dCDP <=> ADP + dCTP (R02326, EC 2.7.4.6). Catalysed by nucleoside-diphosphate kinase: ndk.
(7) New starting compound: UDP => dUDP. dUDP + Thioredoxin disulfide + H2O <=> Thioredoxin + UDP (R02018, EC 1.17.4.1). Catalysed by ribonucleoside-diphosphate reductase alpha chain: KSS94_06315; ribonucleoside-diphosphate reductase beta chain: KSS94_06310.
(8) dUDP => dUTP. ATP + dUDP <=> ADP + dUTP (R02331, EC 2.7.4.6). Catalysed by nucleoside-diphosphate kinase: ndk.

Guanine ribonucleotide degradation, GMP => Urate (module M00959, complete in this genome):
(1) GMP => Guanosine. GMP + H2O <=> Guanosine + Orthophosphate (R01227, EC 3.1.3.5, 3.1.3.-). Catalysed by 5'-nucleotidase: KSS94_15980; 5'/3'-nucleotidase: surE; GMP/IMP 5'-nucleotidase: yrfG.
(2) Guanosine <=> Guanine. Guanosine + Orthophosphate <=> Guanine + alpha-D-Ribose 1-phosphate (R02147, EC 2.4.2.1). Catalysed by purine-nucleoside/S-methyl-5'-thioadenosine phosphorylase / adenosine deaminase: pgeF; purine/pyrimidine-nucleoside phosphorylase: KSS94_18485.
(3) Guanine => Xanthine. Guanine + H2O <=> Xanthine + Ammonia (R01676, EC 3.5.4.3). Catalysed by guanine deaminase: guaD (KSS94_18785).
(4) Xanthine => Urate. Reaction R02103 (xdhA, xdhB), as in step 7 of module M00958.

Purine degradation, xanthine => urea (module M00546, partly present):
(1) Xanthine => Urate. Reaction R02103 (xdhA, xdhB), as in step 7 of module M00958.
(2) Urate => 5-Hydroxyisourate. Reaction R02106 or R09514. No gene is listed for this step.
(3) 5-Hydroxyisourate => 5-Hydroxy-2-oxo-4-ureido-2,5-dihydro-1H-imidazole-5-carboxylate. 5-Hydroxyisourate + H2O <=> 5-Hydroxy-2-oxo-4-ureido-2,5-dihydro-1H-imidazole-5-carboxylate (R06601, EC 3.5.2.17). Catalysed by 5-hydroxyisourate hydrolase: uraH (KSS94_18805).
(4) 5-Hydroxy-2-oxo-4-ureido-2,5-dihydro-1H-imidazole-5-carboxylate => (S)-Allantoin. 5-Hydroxy-2-oxo-4-ureido-2,5-dihydro-1H-imidazole-5-carboxylate <=> (S)-Allantoin + CO2 (R06604, EC 4.1.1.97). Catalysed by 2-oxo-4-hydroxy-4-carboxy-5-ureidoimidazoline decarboxylase: uraD (KSS94_18815).
(5) (S)-Allantoin <=> Allantoate. (S)-Allantoin + H2O <=> Allantoate (R02425, EC 3.5.2.5). Catalysed by allantoinase: puuE (KSS94_18810).
(6) Allantoate <=> Urea. Reaction R02422. No gene is listed for this step.

Further reactions:
- D-Ribose 5-phosphate => 5-Phospho-alpha-D-ribose 1-diphosphate. ATP + D-Ribose 5-phosphate <=> AMP + 5-Phospho-alpha-D-ribose 1-diphosphate (R01049, EC 2.7.6.1). Catalysed by ribose-phosphate pyrophosphokinase: KSS94_23040.
- 1-(5'-Phosphoribosyl)-5-amino-4-imidazolecarboxamide <=> 5-Amino-4-imidazolecarboxyamide. 1-(5'-Phosphoribosyl)-5-amino-4-imidazolecarboxamide + Diphosphate <=> 5-Amino-4-imidazolecarboxyamide + 5-Phospho-alpha-D-ribose 1-diphosphate (R04378, EC 2.4.2.7). Catalysed by adenine phosphoribosyltransferase: KSS94_18600.
- AMP => Adenine. AMP + H2O <=> Adenine + D-Ribose 5-phosphate (R00182, EC 3.2.2.4). Catalysed by AMP nucleosidase: amn (KSS94_03315); pyrimidine/purine-5'-nucleotide nucleosidase: ppnN (KSS94_11305).
- Adenine => Hypoxanthine. Adenine + H2O <=> Hypoxanthine + Ammonia (R01244, EC 3.5.4.2). Catalysed by adenine deaminase: KSS94_23665.
- Hypoxanthine => IMP. IMP + Diphosphate <=> Hypoxanthine + 5-Phospho-alpha-D-ribose 1-diphosphate (R01132, EC 2.4.2.8). Catalysed by hypoxanthine phosphoribosyltransferase: KSS94_22940.
- dAMP <=> dADP. ATP + dAMP <=> ADP + dADP (R01547, EC 2.7.4.3). Catalysed by adenylate kinase: adk.
- dAMP <=> Deoxyadenosine. dAMP + H2O <=> Deoxyadenosine + Orthophosphate (R02088, EC 3.1.3.5). Catalysed by 5'-nucleotidase: KSS94_15980; 5'/3'-nucleotidase: surE.
- Deoxyadenosine => Deoxyinosine. Deoxyadenosine + H2O <=> Deoxyinosine + Ammonia (R02556, EC 3.5.4.4). Catalysed by adenosine deaminase: KSS94_13850.
- AMP <=> Adenine. AMP + Diphosphate <=> Adenine + 5-Phospho-alpha-D-ribose 1-diphosphate (R00190, EC 2.4.2.7). Catalysed by adenine phosphoribosyltransferase: KSS94_18600.
- Adenosine <=> Adenine. Adenosine + Orthophosphate <=> Adenine + alpha-D-Ribose 1-phosphate (R01561, EC 2.4.2.1). Catalysed by purine-nucleoside/S-methyl-5'-thioadenosine phosphorylase / adenosine deaminase: pgeF; purine/pyrimidine-nucleoside phosphorylase: KSS94_18485.
- Xanthine => Xanthosine 5'-phosphate. Xanthosine 5'-phosphate + Diphosphate <=> Xanthine + 5-Phospho-alpha-D-ribose 1-diphosphate (R02142, EC 2.4.2.22, 2.4.2.8). Catalysed by hypoxanthine phosphoribosyltransferase: KSS94_22940; xanthine phosphoribosyltransferase: KSS94_26400.
- Xanthosine 5'-phosphate => Xanthosine. Xanthosine 5'-phosphate + H2O <=> Xanthosine + Orthophosphate (R02719, EC 3.1.3.5). Catalysed by 5'-nucleotidase: KSS94_15980; 5'/3'-nucleotidase: surE.
- Xanthosine <=> Xanthine. Xanthosine + Orthophosphate <=> Xanthine + alpha-D-Ribose 1-phosphate (R02297, EC 2.4.2.1). Catalysed by purine/pyrimidine-nucleoside phosphorylase: KSS94_18485.
- (S)-Allantoin <=> (R)(-)-Allantoin (R03925, EC 5.1.99.3). Catalysed by allantoin racemase: KSS94_18930.
- (S)-Ureidoglycine => (S)-Ureidoglycolate. (S)-Ureidoglycine + H2O <=> (S)-Ureidoglycolate + Ammonia (R05554, EC 3.5.3.26). Catalysed by (S)-ureidoglycine aminohydrolase: KSS94_15520.
- (S)-Ureidoglycolate <=> Urea + Glyoxylate. (S)-Ureidoglycolate <=> Glyoxylate + Urea (R00776, EC 4.3.2.3). Catalysed by ureidoglycolate lyase: KSS94_18820.
- Urea => HCO3- + Ammonia. Urea + 2 H2O <=> HCO3- + 2 Ammonia (R13420, EC 3.5.1.5). Catalysed by urease subunit alpha: ureC (KSS94_15940); urease subunit beta: KSS94_15945; urease subunit gamma: KSS94_15950.
- Carbamoyl phosphate => HCO3- + Ammonia. ATP + Ammonia + HCO3- <=> ADP + Carbamoyl phosphate + H2O (R00150, EC 2.7.2.2). Catalysed by carbamate kinase: arcC (KSS94_21740).
- P1,P4-Bis(5'-adenosyl)tetraphosphate => ADP. P1,P4-Bis(5'-adenosyl)tetraphosphate + H2O <=> 2 ADP (R00125, EC 3.6.1.41). Catalysed by bis(5'-nucleosyl)-tetraphosphatase (symmetrical): KSS94_02290.
- ATP => AMP. ATP + H2O <=> AMP + Diphosphate (R00087, EC 3.6.1.9). Catalysed by nucleoside triphosphate diphosphatase: mazG (KSS94_06445).
- ATP => 3',5'-Cyclic AMP. ATP <=> 3',5'-Cyclic AMP + Diphosphate (R00089, EC 4.6.1.1). Catalysed by adenylate cyclase, class 1: KSS94_26135.
- 3',5'-Cyclic AMP => AMP. 3',5'-Cyclic AMP + H2O <=> AMP (R00191, EC 3.1.4.53). Catalysed by 3',5'-cyclic-AMP phosphodiesterase: cpdA (KSS94_24395).
- Guanine => GMP. GMP + Diphosphate <=> Guanine + 5-Phospho-alpha-D-ribose 1-diphosphate (R01229, EC 2.4.2.22, 2.4.2.8). Catalysed by hypoxanthine phosphoribosyltransferase: KSS94_22940; xanthine phosphoribosyltransferase: KSS94_26400.
- dGTP => dGMP. dGTP + H2O <=> dGMP + Diphosphate (R01855, EC 3.6.1.-). Catalysed by XTP/dITP diphosphohydrolase: KSS94_13855, rdgB (KSS94_25440).
- dGMP <=> Deoxyguanosine. dGMP + H2O <=> Deoxyguanosine + Orthophosphate (R01968, EC 3.1.3.5). Catalysed by 5'-nucleotidase: KSS94_15980; 5'/3'-nucleotidase: surE.
- dGMP <=> dGDP. ATP + dGMP <=> ADP + dGDP (R02090, EC 2.7.4.8). Catalysed by guanylate kinase: gmk.
- N6-Succino-2-amino-2'-deoxyadenylate => dZMP. N6-Succino-2-amino-2'-deoxyadenylate <=> dZMP + Fumarate (R12851, EC 4.3.2.2). Catalysed by adenylosuccinate lyase: purB.
- dZMP => dZDP. dZMP + ATP <=> dZDP + ADP (R12852, EC 2.7.4.8). Catalysed by guanylate kinase: gmk.
- dZDP => dZTP. dZDP + ATP <=> dZTP + ADP (R12853, EC 2.7.4.6). Catalysed by nucleoside-diphosphate kinase: ndk.
- dGTP => Deoxyguanosine. dGTP + H2O <=> Deoxyguanosine + Triphosphate (R01856, EC 3.1.5.1). Catalysed by dGTPase: KSS94_08355.
- GTP => GMP. GTP + H2O <=> GMP + Diphosphate (R00426, EC 3.6.1.9). Catalysed by nucleoside triphosphate diphosphatase: mazG.
- GTP => Guanosine 3'-diphosphate 5'-triphosphate. ATP + GTP <=> AMP + Guanosine 3'-diphosphate 5'-triphosphate (R00429, EC 2.7.6.5). Catalysed by GTP pyrophosphokinase: relA (KSS94_06440); GTP diphosphokinase / guanosine-3',5'-bis(diphosphate) 3'-diphosphatase: spoT (KSS94_26600).
- Guanosine 3'-diphosphate 5'-triphosphate <=> Guanosine 3',5'-bis(diphosphate). Guanosine 3'-diphosphate 5'-triphosphate + H2O <=> Guanosine 3',5'-bis(diphosphate) + Orthophosphate (R03409, EC 3.6.1.11, 3.6.1.40). Catalysed by exopolyphosphatase / guanosine-5'-triphosphate,3'-diphosphate pyrophosphatase: ppx (KSS94_00850).
- Guanosine 3',5'-bis(diphosphate) <=> GDP. Guanosine 3',5'-bis(diphosphate) + H2O <=> GDP + Diphosphate (R00336, EC 3.1.7.2). Catalysed by GTP diphosphokinase / guanosine-3',5'-bis(diphosphate) 3'-diphosphatase: spoT.
- GTP => 3',5'-Cyclic GMP. GTP <=> 3',5'-Cyclic GMP + Diphosphate (R00434, EC 4.6.1.1). Catalysed by adenylate cyclase, class 1: KSS94_26135.
- IDP <=> ITP. ATP + IDP <=> ADP + ITP (R00722, EC 2.7.4.6). Catalysed by nucleoside-diphosphate kinase: ndk.
- ITP => IMP. ITP + H2O <=> IMP + Diphosphate (R00720, EC 3.6.1.66). Catalysed by XTP/dITP diphosphohydrolase: KSS94_13855, rdgB; nucleoside triphosphate diphosphatase: mazG.
- ADP-ribose => D-Ribose 5-phosphate. ADP-ribose + H2O <=> AMP + D-Ribose 5-phosphate (R01054, EC 3.6.1.13, 3.6.1.-). Catalysed by ADP-ribose diphosphatase: KSS94_24405; ADP compounds hydrolase: nudE (KSS94_25640).
- alpha-D-Ribose 1-phosphate <=> D-Ribose 5-phosphate (R01057, EC 5.4.2.2). Catalysed by phosphoglucomutase: pgm (KSS94_12705); phosphomannomutase / phosphoglucomutase: KSS94_26515.
- XTP => Xanthosine 5'-phosphate. XTP + H2O <=> Xanthosine 5'-phosphate + Diphosphate (R02720, EC 3.6.1.66). Catalysed by XTP/dITP diphosphohydrolase: KSS94_13855, rdgB.
- dIDP <=> dITP. ATP + dIDP <=> ADP + dITP (R03530, EC 2.7.4.6). Catalysed by nucleoside-diphosphate kinase: ndk.
- dITP => 2'-Deoxyinosine 5'-phosphate. dITP + H2O <=> 2'-Deoxyinosine 5'-phosphate + Diphosphate (R03531, EC 3.6.1.66). Catalysed by XTP/dITP diphosphohydrolase: KSS94_13855, rdgB.
- 3'-AMP => Adenosine. 3'-AMP + H2O <=> Adenosine + Orthophosphate (R01562, EC 3.1.3.6). Catalysed by 5'/3'-nucleotidase: surE.
- Guanosine 3'-phosphate => Guanosine. Guanosine 3'-phosphate + H2O <=> Guanosine + Orthophosphate (R02148, EC 3.1.3.6). Catalysed by 5'/3'-nucleotidase: surE.
- Sulfate => Adenylyl sulfate. ATP + Sulfate <=> Diphosphate + Adenylyl sulfate (R00529, EC 2.7.7.4). Catalysed by bifunctional enzyme CysN/CysC: cysC (KSS94_27040), cysN (KSS94_04730); sulfate adenylyltransferase subunit 2: cysD (KSS94_27045), cysD (KSS94_04725).
- Adenylyl sulfate => 3'-Phosphoadenylyl sulfate. ATP + Adenylyl sulfate <=> ADP + 3'-Phosphoadenylyl sulfate (R00509, EC 2.7.1.25). Catalysed by bifunctional enzyme CysN/CysC: cysC, cysN.

Modules complete in this genome:
- De novo purine biosynthesis, PRPP + glutamine => IMP (M00048)
- Adenine ribonucleotide biosynthesis, IMP => ADP,ATP (M00049)
- Guanine ribonucleotide biosynthesis, IMP => GDP,GTP (M00050)
- Deoxyribonucleotide biosynthesis, ADP/GDP/CDP/UDP => dATP/dGTP/dCTP/dUTP (M00053)
- PRPP biosynthesis, ribose-5P => PRPP (M00005)
- Guanine ribonucleotide degradation, GMP => Urate (M00959)
- Adenine ribonucleotide degradation, AMP => Urate (M00958)
